L-serine biosynthesis I

Organism: Corchorus capsularis
Source: CcapsularisCyc enzyme list, placed on PMN pathways by enzyme name (computationally predicted pathway/genome database)

Reactions in order:
1. 3-phospho-D-glycerate + NAD+ <=> H+ + 3-phosphooxypyruvate + NADH (EC 1.1.1.95; PGLYCDEHYDROG-RXN)
   enzyme: D-3-phosphoglycerate dehydrogenase, encoded by CCACVL1_14059, CCACVL1_17019, CCACVL1_09637
2. L-glutamate + 3-phosphooxypyruvate <=> O-phospho-L-serine + 2-oxoglutarate (EC 2.6.1.52; PSERTRANSAM-RXN)
   enzyme: 3-phosphoserine aminotransferase, encoded by CCACVL1_27062
3. O-phospho-L-serine + H2O => L-serine + phosphate (EC 3.1.3.3; RXN0-5114; location: periplasm (sensu Gram-negative Bacteria), cytosol)
   no enzyme is linked to this step in the database

Genes (4): CCACVL1_14059, CCACVL1_17019, CCACVL1_09637, CCACVL1_27062

Identifier: SERSYN-PWY
Pathway class: L-serine Biosynthesis
Linked pathways: 3-phospho-D-glycerate -> glycolysis I (from glucose 6-phosphate); L-serine -> L-tryptophan biosynthesis -> glycine biosynthesis I -> L-cysteine biosynthesis I; 3-phospho-D-glycerate -> Glycolysis
Evidence in the reference record: experimental

Summary (from the reference record of this pathway):
Serine biosynthesis in plants proceeds by two pathways, the so called phosphorylated pathway and the glycolate pathway. In the phosphorylated pathway (depicted here), serine is derived from 3-phosphoglycerate, an intermediate of glycolysis. This pathway also operates in bacteria, yeast, and animals. In the glycolate pathway, which is part of photorespiration (photorespiration), serine is derived from glycolate via glycine. The glycolate pathway dominates in the photosynthetic tissues. Most of the serine produced in this pathway continues with the photorespiration pathway and is returned to Calvin cycle via hydroxypyruvate and glycerate. The phosphorylated pathway is thought to contribute to serine biosynthesis in the dark and in non-photosynthetic tissues. Genes of the phosphorylated pathway are upregulated by high salinity, flood and cold. It indicates that the phosphorylated pathway is also important in supplying serine under environmental stresses.
